A KEGG organism pathway
Organism: Shewanella sp. FDAARGOS_354 (Prokaryotes > Bacteria > other Gammaproteobacteria > Shewanella)
Genes are placed on KEGG's reference pathway by orthology. The organism may not use every step.

Genes
- CEQ32_20055: outer membrane channel protein TolC [K12340]
- gspD (CEQ32_16980): type II secretion system protein GspD [K02453]
- gspC (CEQ32_16975): type II secretion system protein GspC [K02452]
- gspF (CEQ32_16990): type II secretion system protein GspF [K02455]
- gspG (CEQ32_16995): type II secretion system protein GspG [K02456]
- gspH (CEQ32_17000): type II secretion system protein GspH [K02457]
- gspI (CEQ32_17005): type II secretion system protein GspI [K02458]
- gspJ (CEQ32_17010): type II secretion system protein GspJ [K02459]
- CEQ32_17015: general secretion pathway protein GspK [K02460]
- gspL (CEQ32_17020): type II secretion system protein GspL [K02461]
- CEQ32_17025: type II secretion system protein M [K02462]
- gspE (CEQ32_16985): type II secretion system protein GspE [K02454; EC 7.4.2.8]
- secD (CEQ32_01265): protein translocase subunit SecD [K03072]
- secD (CEQ32_10590): protein translocase subunit SecD [K03072]
- secF (CEQ32_01270): protein translocase subunit SecF [K03074]
- secF (CEQ32_10585): protein translocase subunit SecF [K03074]
- CEQ32_17195: preprotein translocase subunit SecE [K03073]
- CEQ32_10550: preprotein translocase subunit SecG [K03075]
- CEQ32_17360: preprotein translocase subunit SecY [K03076]
- CEQ32_01260: preprotein translocase subunit YajC [K03210]
- CEQ32_16245: membrane protein insertase YidC [K03217]
- CEQ32_18715: preprotein translocase subunit SecA [K03070; EC 7.4.2.8]
- CEQ32_15130: signal recognition particle-docking protein FtsY [K03110]
- CEQ32_16505: protein-export protein SecB [K03071]
- CEQ32_09180: signal recognition particle protein [K03106; EC 3.6.5.4]
- CEQ32_18810: twin-arginine translocase TatA/TatE family subunit [K03116]
- CEQ32_18805: twin-arginine translocase subunit TatB [K03117]
- tatC (CEQ32_18800): twin-arginine translocase subunit TatC [K03118]

Name of this pathway: Bacterial secretion system - Shewanella sp. FDAARGOS_354
KEGG pathway shf03070
Class: Environmental Information Processing > Membrane transport
